DNA replication in Qipengyuania vulgaris

Class: Genetic information processing. Proteins placed by automatic annotation (unreviewed entries).

Member: ribonucleoside-diphosphate reductase (EC 1.17.4.1). Genes: GRI69_12280 (A0A844XTX0), GRI69_12260 (A0A844XVP5)
  a 2'-deoxyribonucleoside 5'-diphosphate + [thioredoxin]-disulfide + H2O = a ribonucleoside 5'-diphosphate + [thioredoxin]-dithiol [RHEA:23252]
